Heme A biosynthesis in Allosediminivita pacifica

Class: Porphyrin-containing compound metabolism. Proteins placed by automatic annotation (unreviewed entries).

Sub-pathway: heme A from heme O
Step 1 of 1: heme a synthase (EC 1.17.99.9). Genes: ctaA (C8N44_11417, A0A2T6AT08)
  Fe(II)-heme o + 2 A + H2O = Fe(II)-heme a + 2 AH2 [RHEA:63388]
